L-threonine biosynthesis in Thermovibrio guaymasensis

Class: Amino-acid biosynthesis. Proteins placed by automatic annotation (unreviewed entries).

Sub-pathway: L-threonine from L-aspartate
Step 1 of 5: aspartate kinase (EC 2.7.2.4). Genes: C7457_1249 (A0A420W6S6)
  L-aspartate + ATP = 4-phospho-L-aspartate + ADP [RHEA:23776]
Step 2 of 5: aspartate-semialdehyde dehydrogenase (EC 1.2.1.11). Genes: asd (C7457_1255, A0A420W6U3)
  L-aspartate 4-semialdehyde + phosphate + NADP(+) = 4-phospho-L-aspartate + NADPH + H(+) [RHEA:24284]
Step 3 of 5: homoserine dehydrogenase (EC 1.1.1.3). Genes: C7457_1305 (A0A420W6Y2)
  L-homoserine + NADP(+) = L-aspartate 4-semialdehyde + NADPH + H(+) [RHEA:15761]
Step 4 of 5: homoserine kinase (EC 2.7.1.39). Genes: thrB (C7457_0033, A0A420W769)
  L-homoserine + ATP = O-phospho-L-homoserine + ADP + H(+) [RHEA:13985]
Step 5 of 5: threonine synthase (EC 4.2.3.1). Genes: C7457_1382 (A0A420W5Y2)
  O-phospho-L-homoserine + H2O = L-threonine + phosphate [RHEA:10840]
